Chondroitin sulfate biosynthesis in Anopheles farauti

Class: Glycan metabolism. Proteins placed by automatic annotation (unreviewed entries).

Member: protein xylosyltransferase (EC 2.4.2.26). Genes: AFAF011891 (A0A182QK58)
  L-seryl-[protein] + UDP-alpha-D-xylose = 3-O-(beta-D-xylosyl)-L-seryl-[protein] + UDP + H(+) [RHEA:50192]
